A KEGG organism pathway
Organism: Methylotuvimicrobium buryatense (Prokaryotes > Bacteria > other Gammaproteobacteria > Methylotuvimicrobium)
The steps and any description are KEGG's general ones. This genome's genes are matched to them by orthology.

[Reactions]
L-Glutamate => L-Glutamyl 5-phosphate. ATP + L-Glutamate <=> ADP + L-Glutamyl 5-phosphate (R00239, EC 2.7.2.11). Catalysed by glutamate 5-kinase: EQU24_19105.
L-Glutamyl 5-phosphate => L-Glutamate 5-semialdehyde. L-Glutamate 5-semialdehyde + Orthophosphate + NADP+ <=> L-Glutamyl 5-phosphate + NADPH + H+ (R03313, EC 1.2.1.41). Catalysed by glutamate-5-semialdehyde dehydrogenase: EQU24_13755, EQU24_17060.

The pathway described above: Carbapenem biosynthesis - Methylotuvimicrobium buryatense
KEGG pathway mbur00332
Class: Metabolism > Biosynthesis of other secondary metabolites
